A KEGG organism pathway
Organism: Methylosinus trichosporium (Prokaryotes > Bacteria > Alphaproteobacteria > Methylosinus)
Derived from the reference map by orthology, which does not show that the pathway is active here.

## Reactions
* Benzoyl phosphate => Benzoate. Benzoyl phosphate + H2O <=> Benzoate + Orthophosphate (R01421, EC 3.6.1.7). Catalysed by acylphosphatase: CQW49_04625, CQW49_22080.
* Crotonoyl-CoA => (S)-3-Hydroxybutanoyl-CoA. (S)-3-Hydroxybutanoyl-CoA <=> Crotonoyl-CoA + H2O (R03026, EC 4.2.1.17). Catalysed by enoyl-CoA hydratase: CQW49_21250.
* Benzamide => Benzoate. Benzamide + H2O <=> Benzoate + Ammonia (R05590, EC 3.5.1.4). Catalysed by amidase: CQW49_00575.

## Compounds on the reference map, across all species
Catechol; Anthranilate; Phenol; 4-Hydroxybenzoate; Benzoate; 2,3-Dihydroxybenzoate; 3,4-Dihydroxybenzoate; Benzaldehyde; Aniline; Feruloyl-CoA; p-Benzoquinone; Benzoyl-CoA; Hydroquinone; 4-Aminobenzoate; 3-Hydroxyanthranilate; 4-Hydroxybenzaldehyde; 4-Hydroxy-3-methoxy-benzaldehyde; 4-Nitrophenol; Crotonoyl-CoA; 1,2,3-Trihydroxybenzene; (S)-3-Hydroxybutanoyl-CoA; Gallate; Ferulate; o-Methoxyphenol; (R)-Mandelate; (S)-Mandelate; 2-Aminophenol; alpha-Oxo-benzeneacetic acid; Phloroglucinol; 2-Maleylacetate; 4-Nitrocatechol; Anthraniloyl-CoA; 4-Hydroxyaniline; Hydroxylaminobenzene; Phenolic phosphate; Benzene-1,2,4-triol; 4-Hydroxybenzoyl-CoA; (S)-4-Hydroxymandelate; 4-Nitrophenyl phosphate; 4-Hydroxyphenylglyoxylate; 2-Pyrone-4,6-dicarboxylate; 2-Aminomuconate semialdehyde; (1E)-4-Oxobut-1-ene-1,2,4-tricarboxylate; 4-Carboxy-2-hydroxymuconate semialdehyde; 2-Amino-5-oxocyclohex-1-enecarbonyl-CoA; 3-O-Methylgallate; Benzoyl phosphate; Vanillyl alcohol; 4-Aminobenzenesulfonate; Terephthalate; Parathion; Aminoparathion; Paraoxon; Diethylthiophosphoric acid; Diethylphosphoric acid; Vanillate; 4-Carboxy-4'-sulfoazobenzene; 4-Sulfocatechol; 3-Sulfomuconate; 4-Sulfolactone; Dihydrophloroglucinol; Nitrobenzene; Nitrosobenzene; 2-Hydroxy-1,4-benzoquinone; (R)-Mandelamide; 4-Hydroxy-3-methoxyphenyl-beta-hydroxypropanoyl-CoA; 1,4-Cyclohexanedione; Benzonitrile; Benzamide; Syringic acid; 3-Nitrophenol; 3-Hydroxyaminophenol; Aminohydroquinone; Phenylboronic acid; o-Nitrobenzoate; o-Hydroxylaminobenzoate; Cyclopropanecarboxylate; Cyclopropanecarboxyl-CoA; 3-Hydroxy-5-oxohexanoate; 3-Hydroxy-5-oxohexanoyl-CoA; Thiobenzamide; Thiobenzamide S-oxide; Thiobenzamide S,S-dioxide; 5-Carboxyvanillic acid; 4-Carboxy-2-hydroxy-6-methoxy-6-oxohexa-2,4-dienoate; 5,5'-Dehydrodivanillate; 2,2',3-Trihydroxy-3'-methoxy-5,5'-dicarboxybiphenyl; 4-[2-(5-Carboxy-2-hydroxy-3-methoxyphenyl)-2-oxoethylidene]-2-hydroxy-2-pentenedioate; 4-Aminocatechol; 4-Nitrobenzoate; 4-Hydroxylaminobenzoate

The pathway described above: Aminobenzoate degradation - Methylosinus trichosporium
KEGG pathway mtw00627
Class: Metabolism > Xenobiotics biodegradation and metabolism

## Related pathways
* Benzoate degradation; Tryptophan metabolism
